Organism: Trichinella patagoniensis. Proteins placed by automatic annotation (unreviewed entries).

Other members. Genes: pah-1 (T12_1644, A0A0V0ZL87)

Pathway: L-phenylalanine degradation (amino-acid degradation) in Trichinella patagoniensis.
